Fatty acid synthesis in Bacillus endophyticus 2102 (part 2 of 2)
Subsystem of AGORA2 Bacillus endophyticus 2102, a genome-scale metabolic model of Bacillus endophyticus 2102, version 2.01. It holds 149 reactions and 51 genes.

77. enoyl-[acyl-carrier-protein] reductase (NADPH) (n-C12:0), EC 1.3.1.10
   H+ + NADPH + trans-Dodec-2-enoyl-[acyl-carrier protein] -> Dodecanoyl-ACP (n-C12:0ACP) + NADP+  (cytosol)
   Genes: g.25385.CDS.544
   MetaNetX MNXR68771

78. enoyl-[acyl-carrier-protein] reductase (NADH) (n-C12:1), EC 1.3.1.9
   H+ + NADH + trans-3-cis-5-dodecenoyl-[acyl-carrier protein] -> cis-dodec-5-enoyl-[acyl-carrier protein] (n-C12:1) + NAD+  (cytosol)

79. 3-oxoacyl-[acyl-carrier-protein] synthase (n-C14:1), EC 2.3.1.41
   cis-dodec-5-enoyl-[acyl-carrier protein] (n-C12:1) + H+ + Malonyl-[acyl-carrier protein] -> 3-oxo-cis-myristol-7-eoyl-[acyl-carrier protein] + acyl carrier protein + CO2  (cytosol)

80. 12mttritec2eACP[c][e]:nad[c]P+ oxidoreductase (A-specific), EC 1.3.1.10
   12-methyl-trans-tridec-2-enoyl-ACP + H+ + NADPH -> 12-methyl-tridecanoyl-ACP + NADP+  (cytosol)
   Genes: g.25385.CDS.544
   MetaNetX MNXR27702

81. 12-methyl-tridecanoyl-ACPmalonyl-[acyl-carrier-protein] C-acyltransferase (decarboxylating), EC 2.3.1.41
   12-methyl-tridecanoyl-ACP + H+ + Malonyl-[acyl-carrier protein] -> 14-methyl-3-oxo-pentadecanoyl-ACP + acyl carrier protein + CO2  (cytosol)
   Genes: (g.25385.CDS.3080 or g.25385.CDS.3887) and g.25385.CDS.3866
   MetaNetX MNXR47573

82. 14-methyl-3-oxo-pentadecanoyl-ACPNADP+ oxidoreductase, EC 1.1.1.100
   14-methyl-3-oxo-pentadecanoyl-ACP + H+ + NADPH <-> 14-methyl-3-hydroxy-pentadecanoyl-ACP + NADP+  (cytosol)
   Genes: g.25385.CDS.3478 or g.25385.CDS.4078 or g.25385.CDS.1989 or g.25385.CDS.4707 or g.25385.CDS.4933 or g.25385.CDS.3830 or g.25385.CDS.3897 or g.25385.CDS.2101 or g.25385.CDS.1703 or g.25385.CDS.3341 or g.25385.CDS.1104 or g.25385.CDS.1209 or g.25385.CDS.3522 or g.25385.CDS.3097 or g.25385.CDS.2368 or g.25385.CDS.3772 or g.25385.CDS.2783 or g.25385.CDS.3252 or g.25385.CDS.396 or g.25385.CDS.591 or g.25385.CDS.3972 or g.25385.CDS.2251 or g.25385.CDS.342 or g.25385.CDS.849 or g.25385.CDS.1517 or g.25385.CDS.273 or g.25385.CDS.1906 or g.25385.CDS.3367 or g.25385.CDS.3299 or g.25385.CDS.4959
   MetaNetX MNXR27704

83. 12-methyl-trans-tridec-2-enoyl-ACPNAD+ oxidoreductase (A-specific), EC 1.3.1.9
   12-methyl-trans-tridec-2-enoyl-ACP + H+ + NADH -> 12-methyl-tridecanoyl-ACP + NAD+  (cytosol)
   Genes: g.25385.CDS.3701
   MetaNetX MNXR27723

84. enoyl-[acyl-carrier-protein] reductase (NADH) (n-C14:0), EC 1.3.1.9
   H+ + NADH + trans-Tetradec-2-enoyl-[acyl-carrier protein] -> Myristoyl-ACP (n-C14:0ACP) + NAD+  (cytosol)
   Genes: g.25385.CDS.3701
   MetaNetX MNXR68773

85. 3-oxoacyl-[acyl-carrier-protein] synthase (n-C16:0), EC 2.3.1.41
   H+ + Malonyl-[acyl-carrier protein] + Myristoyl-ACP (n-C14:0ACP) -> 3-Oxohexadecanoyl-[acyl-carrier protein] + acyl carrier protein + CO2  (cytosol)
   Genes: g.25385.CDS.3866 and (g.25385.CDS.3887 or g.25385.CDS.3080)
   MetaNetX MNXR81383

86. 3-oxoacyl-[acyl-carrier-protein] reductase (n-C16:0), EC 1.1.1.100
   3-Oxohexadecanoyl-[acyl-carrier protein] + H+ + NADPH <-> R-3-hydroxypalmitoyl-[acyl-carrier protein] + NADP+  (cytosol)
   Genes: g.25385.CDS.1703 or g.25385.CDS.2101 or g.25385.CDS.3830 or g.25385.CDS.3897 or g.25385.CDS.4933 or g.25385.CDS.3522 or g.25385.CDS.2368 or g.25385.CDS.3097 or g.25385.CDS.1209 or g.25385.CDS.1104 or g.25385.CDS.3341 or g.25385.CDS.4707 or g.25385.CDS.4078 or g.25385.CDS.1989 or g.25385.CDS.3478 or g.25385.CDS.3367 or g.25385.CDS.1906 or g.25385.CDS.273 or g.25385.CDS.1517 or g.25385.CDS.849 or g.25385.CDS.4959 or g.25385.CDS.3299 or g.25385.CDS.591 or g.25385.CDS.396 or g.25385.CDS.3252 or g.25385.CDS.2783 or g.25385.CDS.3772 or g.25385.CDS.342 or g.25385.CDS.3972 or g.25385.CDS.2251
   MetaNetX MNXR68186

87. enoyl-[acyl-carrier-protein] reductase (NADPH) (n-C14:0), EC 1.3.1.10
   H+ + NADPH + trans-Tetradec-2-enoyl-[acyl-carrier protein] -> Myristoyl-ACP (n-C14:0ACP) + NADP+  (cytosol)
   Genes: g.25385.CDS.544
   MetaNetX MNXR68774

88. 14mtpentdec2eACP[c][e]:nad[c]P+ oxidoreductase (A-specific), EC 1.3.1.10
   14-methyl-trans-pentadec-2-enoyl-ACP + H+ + NADPH -> 14-methyl-pentadecanoyl-ACP + NADP+  (cytosol)
   Genes: g.25385.CDS.544
   MetaNetX MNXR27706

89. 14-methyl-trans-pentadec-2-enoyl-ACPNAD+ oxidoreductase (A-specific), EC 1.3.1.9
   14-methyl-trans-pentadec-2-enoyl-ACP + H+ + NADH -> 14-methyl-pentadecanoyl-ACP + NAD+  (cytosol)
   Genes: g.25385.CDS.3701
   MetaNetX MNXR27724

90. enoyl-[acyl-carrier-protein] reductase (NADH) (n-C16:0), EC 1.3.1.9
   H+ + NADH + trans-Hexadec-2-enoyl-[acyl-carrier protein] -> NAD+ + Palmitoyl-ACP (n-C16:0ACP)  (cytosol)
   Genes: g.25385.CDS.3701
   MetaNetX MNXR74372

91. 3-oxoacyl-[acyl-carrier-protein] synthase (n-C18:0), EC 2.3.1.41
   H+ + Malonyl-[acyl-carrier protein] + Palmitoyl-ACP (n-C16:0ACP) -> 3-Oxooctadecanoyl-[acyl-carrier protein] + acyl carrier protein + CO2  (cytosol)
   Genes: g.25385.CDS.3866 and (g.25385.CDS.3080 or g.25385.CDS.3887)
   MetaNetX MNXR79893

92. 3-oxoacyl-[acyl-carrier-protein] reductase (n-C18:0), EC 1.1.1.100
   3-Oxooctadecanoyl-[acyl-carrier protein] + H+ + NADPH <-> (R)-3-Hydroxyoctadecanoyl-[acyl-carrier protein] + NADP+  (cytosol)
   Genes: g.25385.CDS.3478 or g.25385.CDS.1989 or g.25385.CDS.4078 or g.25385.CDS.4707 or g.25385.CDS.4933 or g.25385.CDS.3830 or g.25385.CDS.3897 or g.25385.CDS.2101 or g.25385.CDS.1703 or g.25385.CDS.3341 or g.25385.CDS.1209 or g.25385.CDS.1104 or g.25385.CDS.3522 or g.25385.CDS.2368 or g.25385.CDS.3097 or g.25385.CDS.2783 or g.25385.CDS.3772 or g.25385.CDS.3252 or g.25385.CDS.396 or g.25385.CDS.591 or g.25385.CDS.2251 or g.25385.CDS.3972 or g.25385.CDS.342 or g.25385.CDS.849 or g.25385.CDS.1517 or g.25385.CDS.273 or g.25385.CDS.1906 or g.25385.CDS.3367 or g.25385.CDS.3299 or g.25385.CDS.4959
   MetaNetX MNXR27735

93. enoyl-[acyl-carrier-protein] reductase (NADPH) (n-C16:0), EC 1.3.1.10
   H+ + NADPH + trans-Hexadec-2-enoyl-[acyl-carrier protein] -> NADP+ + Palmitoyl-ACP (n-C16:0ACP)  (cytosol)
   Genes: g.25385.CDS.544
   MetaNetX MNXR74373

94. enoyl-[acyl-carrier-protein] reductase (NADH) (n-C18:0), EC 1.3.1.9
   H+ + NADH + trans-octadec-2-enoyl-[acyl-carrier protein] -> NAD+ + Octadecanoyl-ACP (n-C18:0ACP)  (cytosol)
   Genes: g.25385.CDS.3701
   MetaNetX MNXR27738

95. enoyl-[acyl-carrier-protein] reductase (NADPH) (n-C18:0), EC 1.3.1.10
   H+ + NADPH + trans-octadec-2-enoyl-[acyl-carrier protein] -> NADP+ + Octadecanoyl-ACP (n-C18:0ACP)  (cytosol)
   Genes: g.25385.CDS.544
   MetaNetX MNXR27737

96. enoyl-[acyl-carrier-protein] reductase (NADH) (n-C4:0), EC 1.3.1.9
   But-2-enoyl-[acyl-carrier protein] + H+ + NADH -> Butyryl-ACP (n-C4:0ACP) + NAD+  (cytosol)
   Genes: g.25385.CDS.3701

97. 3-oxoacyl-[acyl-carrier-protein] synthase (n-C6:0), EC 2.3.1.41
   Butyryl-ACP (n-C4:0ACP) + H+ + Malonyl-[acyl-carrier protein] -> 3-Oxohexanoyl-[acyl-carrier protein] + acyl carrier protein + CO2  (cytosol)
   Genes: (g.25385.CDS.3080 or g.25385.CDS.3887) and g.25385.CDS.3866
   MetaNetX MNXR81385

98. 3-oxoacyl-[acyl-carrier-protein] reductase (n-C6:0), EC 1.1.1.100
   3-Oxohexanoyl-[acyl-carrier protein] + H+ + NADPH <-> (R)-3-Hydroxyhexanoyl-[acyl-carrier protein] + NADP+  (cytosol)
   Genes: g.25385.CDS.3830 or g.25385.CDS.3897 or g.25385.CDS.4933 or g.25385.CDS.1703 or g.25385.CDS.2101 or g.25385.CDS.1209 or g.25385.CDS.1104 or g.25385.CDS.3341 or g.25385.CDS.3522 or g.25385.CDS.3097 or g.25385.CDS.2368 or g.25385.CDS.3478 or g.25385.CDS.4707 or g.25385.CDS.1989 or g.25385.CDS.4078 or g.25385.CDS.273 or g.25385.CDS.849 or g.25385.CDS.1517 or g.25385.CDS.3367 or g.25385.CDS.1906 or g.25385.CDS.3299 or g.25385.CDS.4959 or g.25385.CDS.3252 or g.25385.CDS.2783 or g.25385.CDS.3772 or g.25385.CDS.591 or g.25385.CDS.396 or g.25385.CDS.3972 or g.25385.CDS.2251 or g.25385.CDS.342
   MetaNetX MNXR68190

99. enoyl-[acyl-carrier-protein] reductase (NADPH) (n-C4:0), EC 1.3.1.10
   But-2-enoyl-[acyl-carrier protein] + H+ + NADPH -> Butyryl-ACP (n-C4:0ACP) + NADP+  (cytosol)
   Genes: g.25385.CDS.544
   MetaNetX MNXR1844

100. 4mtpent2eACP[c][e]:nad[c]P+ oxidoreductase (A-specific), EC 1.3.1.10
   4-methyl-trans-pent-2-enoyl-ACP + H+ + NADPH -> 4-methyl-pentanoyl-ACP + NADP+  (cytosol)
   Genes: g.25385.CDS.544
   MetaNetX MNXR27686

101. 4-methyl-pentanoyl-ACPmalonyl-[acyl-carrier-protein] C-acyltransferase (decarboxylating), EC 2.3.1.41
   4-methyl-pentanoyl-ACP + H+ + Malonyl-[acyl-carrier protein] -> 6-methyl-3-oxo-heptanoyl-ACP + acyl carrier protein + CO2  (cytosol)
   Genes: g.25385.CDS.3866 and (g.25385.CDS.3080 or g.25385.CDS.3887)
   MetaNetX MNXR47569

102. 6-methyl-3-oxo-heptanoyl-ACPNADP+ oxidoreductase, EC 1.1.1.100
   6-methyl-3-oxo-heptanoyl-ACP + H+ + NADPH <-> 6-methyl-3-hydroxy-heptanoyl-ACP + NADP+  (cytosol)
   Genes: g.25385.CDS.3972 or g.25385.CDS.2251 or g.25385.CDS.342 or g.25385.CDS.2783 or g.25385.CDS.3772 or g.25385.CDS.3252 or g.25385.CDS.396 or g.25385.CDS.591 or g.25385.CDS.3299 or g.25385.CDS.4959 or g.25385.CDS.1517 or g.25385.CDS.849 or g.25385.CDS.273 or g.25385.CDS.1906 or g.25385.CDS.3367 or g.25385.CDS.3478 or g.25385.CDS.4078 or g.25385.CDS.1989 or g.25385.CDS.4707 or g.25385.CDS.3341 or g.25385.CDS.1209 or g.25385.CDS.1104 or g.25385.CDS.3522 or g.25385.CDS.2368 or g.25385.CDS.3097 or g.25385.CDS.4933 or g.25385.CDS.3830 or g.25385.CDS.3897 or g.25385.CDS.2101 or g.25385.CDS.1703
   MetaNetX MNXR27688

103. 4-methyl-trans-pent-2-enoyl-ACPNAD+ oxidoreductase (A-specific), EC 1.3.1.9
   4-methyl-trans-pent-2-enoyl-ACP + H+ + NADH -> 4-methyl-pentanoyl-ACP + NAD+  (cytosol)
   Genes: g.25385.CDS.3701
   MetaNetX MNXR27719

104. enoyl-[acyl-carrier-protein] reductase (NADH) (n-C6:0), EC 1.3.1.9
   H+ + NADH + trans-Hex-2-enoyl-[acyl-carrier protein] -> Hexanoyl-ACP (n-C6:0ACP) + NAD+  (cytosol)
   Genes: g.25385.CDS.3701
   MetaNetX MNXR68780

105. 3-oxoacyl-[acyl-carrier-protein] synthase (n-C8:0), EC 2.3.1.41
   H+ + Hexanoyl-ACP (n-C6:0ACP) + Malonyl-[acyl-carrier protein] -> 3-Oxooctanoyl-[acyl-carrier protein] + acyl carrier protein + CO2  (cytosol)
   Genes: g.25385.CDS.3866 and (g.25385.CDS.3080 or g.25385.CDS.3887)
   MetaNetX MNXR81386

106. 3-oxoacyl-[acyl-carrier-protein] reductase (n-C8:0), EC 1.1.1.100
   3-Oxooctanoyl-[acyl-carrier protein] + H+ + NADPH <-> (R)-3-Hydroxyoctanoyl-[acyl-carrier protein] + NADP+  (cytosol)
   Genes: g.25385.CDS.3097 or g.25385.CDS.2368 or g.25385.CDS.3522 or g.25385.CDS.3341 or g.25385.CDS.1209 or g.25385.CDS.1104 or g.25385.CDS.2101 or g.25385.CDS.1703 or g.25385.CDS.4933 or g.25385.CDS.3830 or g.25385.CDS.3897 or g.25385.CDS.1989 or g.25385.CDS.4078 or g.25385.CDS.4707 or g.25385.CDS.3478 or g.25385.CDS.4959 or g.25385.CDS.3299 or g.25385.CDS.1906 or g.25385.CDS.3367 or g.25385.CDS.849 or g.25385.CDS.1517 or g.25385.CDS.273 or g.25385.CDS.342 or g.25385.CDS.2251 or g.25385.CDS.3972 or g.25385.CDS.396 or g.25385.CDS.591 or g.25385.CDS.3772 or g.25385.CDS.2783 or g.25385.CDS.3252
   MetaNetX MNXR68191

107. enoyl-[acyl-carrier-protein] reductase (NADPH) (n-C6:0), EC 1.3.1.10
   H+ + NADPH + trans-Hex-2-enoyl-[acyl-carrier protein] -> Hexanoyl-ACP (n-C6:0ACP) + NADP+  (cytosol)
   Genes: g.25385.CDS.544
   MetaNetX MNXR68781

108. 6mthept2eACP[c][e]:nad[c]P+ oxidoreductase (A-specific), EC 1.3.1.10
   6-methyl-trans-hept-2-enoyl-ACP + H+ + NADPH -> 6-methyl-heptanoyl-ACP + NADP+  (cytosol)
   Genes: g.25385.CDS.544
   MetaNetX MNXR27690

109. 6-methyl-heptanoyl-ACPmalonyl-[acyl-carrier-protein] C-acyltransferase (decarboxylating), EC 2.3.1.41
   6-methyl-heptanoyl-ACP + H+ + Malonyl-[acyl-carrier protein] -> 8-methyl-3-oxo-nonanoyl-ACP + acyl carrier protein + CO2  (cytosol)
   Genes: g.25385.CDS.3866 and (g.25385.CDS.3887 or g.25385.CDS.3080)
   MetaNetX MNXR47570

110. 8-methyl-3-oxo-nonanoyl-ACPNADP+ oxidoreductase, EC 1.1.1.100
   8-methyl-3-oxo-nonanoyl-ACP + H+ + NADPH <-> 8-methyl-3-hydroxy-nonanoyl-ACP + NADP+  (cytosol)
   Genes: g.25385.CDS.4707 or g.25385.CDS.4078 or g.25385.CDS.1989 or g.25385.CDS.3478 or g.25385.CDS.1703 or g.25385.CDS.2101 or g.25385.CDS.3897 or g.25385.CDS.3830 or g.25385.CDS.4933 or g.25385.CDS.3097 or g.25385.CDS.3522 or g.25385.CDS.2368 or g.25385.CDS.1104 or g.25385.CDS.1209 or g.25385.CDS.3341 or g.25385.CDS.591 or g.25385.CDS.396 or g.25385.CDS.3772 or g.25385.CDS.2783 or g.25385.CDS.3252 or g.25385.CDS.342 or g.25385.CDS.3972 or g.25385.CDS.2251 or g.25385.CDS.3367 or g.25385.CDS.1906 or g.25385.CDS.273 or g.25385.CDS.1517 or g.25385.CDS.849 or g.25385.CDS.3299 or g.25385.CDS.4959
   MetaNetX MNXR27692

111. 6-methyl-trans-hept-2-enoyl-ACPNAD+ oxidoreductase (A-specific), EC 1.3.1.9
   6-methyl-trans-hept-2-enoyl-ACP + H+ + NADH -> 6-methyl-heptanoyl-ACP + NAD+  (cytosol)
   Genes: g.25385.CDS.3701
   MetaNetX MNXR27720

112. enoyl-[acyl-carrier-protein] reductase (NADH) (n-C8:0), EC 1.3.1.9
   H+ + NADH + trans-Oct-2-enoyl-[acyl-carrier protein] -> NAD+ + Octanoyl-ACP (n-C8:0ACP)  (cytosol)
   Genes: g.25385.CDS.3701
   MetaNetX MNXR68782

113. 3-oxoacyl-[acyl-carrier-protein] synthase (n-C10:0), EC 2.3.1.41
   H+ + Malonyl-[acyl-carrier protein] + Octanoyl-ACP (n-C8:0ACP) -> 3-Oxodecanoyl-[acyl-carrier protein] + acyl carrier protein + CO2  (cytosol)
   Genes: g.25385.CDS.3866 and (g.25385.CDS.3080 or g.25385.CDS.3887)
   MetaNetX MNXR81380

114. 3-oxoacyl-[acyl-carrier-protein] reductase (n-C10:0), EC 1.1.1.100
   3-Oxodecanoyl-[acyl-carrier protein] + H+ + NADPH <-> (R)-3-Hydroxydecanoyl-[acyl-carrier protein] + NADP+  (cytosol)
   Genes: g.25385.CDS.4707 or g.25385.CDS.1989 or g.25385.CDS.4078 or g.25385.CDS.3478 or g.25385.CDS.2368 or g.25385.CDS.3522 or g.25385.CDS.3097 or g.25385.CDS.1209 or g.25385.CDS.1104 or g.25385.CDS.3341 or g.25385.CDS.1703 or g.25385.CDS.2101 or g.25385.CDS.3897 or g.25385.CDS.3830 or g.25385.CDS.4933 or g.25385.CDS.342 or g.25385.CDS.3972 or g.25385.CDS.2251 or g.25385.CDS.591 or g.25385.CDS.396 or g.25385.CDS.3772 or g.25385.CDS.2783 or g.25385.CDS.3252 or g.25385.CDS.3299 or g.25385.CDS.4959 or g.25385.CDS.3367 or g.25385.CDS.1906 or g.25385.CDS.273 or g.25385.CDS.1517 or g.25385.CDS.849
   MetaNetX MNXR68183

115. enoyl-[acyl-carrier-protein] reductase (NADPH) (n-C8:0), EC 1.3.1.10
   H+ + NADPH + trans-Oct-2-enoyl-[acyl-carrier protein] -> NADP+ + Octanoyl-ACP (n-C8:0ACP)  (cytosol)
   Genes: g.25385.CDS.544
   MetaNetX MNXR68783

116. 8mtnon2eACP[c][e]:nad[c]P+ oxidoreductase (A-specific), EC 1.3.1.10
   8-methyl-trans-non-2-enoyl-ACP + H+ + NADPH -> 8-methyl-nonanoyl-ACP + NADP+  (cytosol)
   Genes: g.25385.CDS.544
   MetaNetX MNXR27694

117. 8-methyl-nonanoyl-ACPmalonyl-[acyl-carrier-protein] C-acyltransferase (decarboxylating), EC 2.3.1.41
   8-methyl-nonanoyl-ACP + H+ + Malonyl-[acyl-carrier protein] -> 10-methyl-3-oxo-undecanoyl-ACP + acyl carrier protein + CO2  (cytosol)
   Genes: (g.25385.CDS.3080 or g.25385.CDS.3887) and g.25385.CDS.3866
   MetaNetX MNXR47571

118. 10-methyl-3-oxo-undecanoyl-ACPNADP+ oxidoreductase, EC 1.1.1.100
   10-methyl-3-oxo-undecanoyl-ACP + H+ + NADPH <-> 10-methyl-3-hydroxy-undecanoyl-ACP + NADP+  (cytosol)
   Genes: g.25385.CDS.4707 or g.25385.CDS.4078 or g.25385.CDS.1989 or g.25385.CDS.3478 or g.25385.CDS.2368 or g.25385.CDS.3097 or g.25385.CDS.3522 or g.25385.CDS.1209 or g.25385.CDS.1104 or g.25385.CDS.3341 or g.25385.CDS.1703 or g.25385.CDS.2101 or g.25385.CDS.3830 or g.25385.CDS.3897 or g.25385.CDS.4933 or g.25385.CDS.342 or g.25385.CDS.2251 or g.25385.CDS.3972 or g.25385.CDS.591 or g.25385.CDS.396 or g.25385.CDS.2783 or g.25385.CDS.3772 or g.25385.CDS.3252 or g.25385.CDS.3299 or g.25385.CDS.4959 or g.25385.CDS.3367 or g.25385.CDS.1906 or g.25385.CDS.273 or g.25385.CDS.1517 or g.25385.CDS.849
   MetaNetX MNXR27696

119. 8-methyl-trans-non-2-enoyl-ACPNAD+ oxidoreductase (A-specific), EC 1.3.1.9
   8-methyl-trans-non-2-enoyl-ACP + H+ + NADH -> 8-methyl-nonanoyl-ACP + NAD+  (cytosol)
   Genes: g.25385.CDS.3701
   MetaNetX MNXR27721

120. 3-hydroxyacyl-CoA dehydratase (3-hydroxyisobutyryl-CoA), EC 4.2.1.17
   2-Methylprop-2-enoyl-CoA + H2O -> (S)-3-Hydroxyisobutyryl-CoA  (cytosol)
   Genes: g.25385.CDS.2518 or g.25385.CDS.3067 or g.25385.CDS.683 or g.25385.CDS.4169
   MetaNetX MNXR32870

121. 2-Methylprop-2-enoyl-CoA (2-Methylbut-2-enoyl-CoA), EC 4.2.1.17
   2-methylcrotonoyl-CoA(4-) + H2O <-> (2S,3S)-3-hydroxy-2-methylbutanoyl-CoA(4-)  (cytosol)
   Genes: (g.25385.CDS.2518 or g.25385.CDS.4169 or g.25385.CDS.683 or g.25385.CDS.3067) or g.25385.CDS.4900
   MetaNetX MNXR1873

122. 3-hydroxyacyl-CoA dehydrogenase (2-Methylacetoacetyl-CoA), EC 1.1.1.35
   (2S,3S)-3-hydroxy-2-methylbutanoyl-CoA(4-) + NAD+ <-> 2-methylacetoacetyl-CoA(4-) + H+ + NADH  (cytosol)
   Genes: (g.25385.CDS.4900 and (g.25385.CDS.3792 or g.25385.CDS.3913 or g.25385.CDS.4900 or g.25385.CDS.3073)) or (g.25385.CDS.3073 or g.25385.CDS.4900 or g.25385.CDS.3913 or g.25385.CDS.3792)
   MetaNetX MNXR2909

123. fatty-acid--CoA ligase (tetradecanoate)
   ATP + CoA + tetradecanoate (n-C14:0) <-> AMP + Diphosphate + Tetradecanoyl-CoA (n-C14:0CoA)  (cytosol)
   Genes: g.25385.CDS.4323 or g.25385.CDS.2089 or g.25385.CDS.3061 or g.25385.CDS.4630 or g.25385.CDS.1462 or g.25385.CDS.4242 or g.25385.CDS.937 or g.25385.CDS.4286
   MetaNetX MNXR99145

124. C160 Fatty Acid Activation, EC 6.2.1.3
   ATP + CoA + Hexadecanoate (n-C16:0) -> AMP + Palmitoyl-CoA (n-C16:0CoA) + Diphosphate  (cytosol)
   Genes: g.25385.CDS.4286 or g.25385.CDS.4242 or g.25385.CDS.937 or g.25385.CDS.4630 or g.25385.CDS.1462 or g.25385.CDS.2089 or g.25385.CDS.4323 or g.25385.CDS.3061

125. Fatty-Acid- Coenzyme A Ligase (Hexadecenoate)
   ATP + CoA + Hexadecenoate (n-C16:1) <-> AMP + Hexadecenoyl-CoA (n-C16:1CoA) + Diphosphate  (cytosol)
   Genes: g.25385.CDS.4323 or g.25385.CDS.2089 or g.25385.CDS.3061 or g.25385.CDS.4630 or g.25385.CDS.1462 or g.25385.CDS.4242 or g.25385.CDS.937 or g.25385.CDS.4286
   MetaNetX MNXR99156

126. C180 Fatty Acid Activation, EC 6.2.1.3
   ATP + CoA + octadecanoate (n-C18:0) -> AMP + Diphosphate + Stearoyl-CoA (n-C18:0CoA)  (cytosol)
   Genes: g.25385.CDS.3061 or g.25385.CDS.2089 or g.25385.CDS.4323 or g.25385.CDS.1462 or g.25385.CDS.4630 or g.25385.CDS.4242 or g.25385.CDS.937 or g.25385.CDS.4286

127. C181 Fatty Acid Activation, EC 6.2.1.3
   ATP + CoA + octadecenoate (n-C18:1) -> AMP + Octadecenoyl-CoA (n-C18:1CoA) + Diphosphate  (cytosol)
   Genes: g.25385.CDS.4323 or g.25385.CDS.2089 or g.25385.CDS.3061 or g.25385.CDS.4630 or g.25385.CDS.1462 or g.25385.CDS.4242 or g.25385.CDS.937 or g.25385.CDS.4286

128. fatty-acid--CoA ligase (ANTEISO15), EC 6.2.1.3
   ATP + CoA + Fatty acid (Anteiso-C15:0) <-> fa4coa,Anteiso-C15:0 CoA Anteisopentadecanoyl-CoA + AMP + Diphosphate  (cytosol)
   Genes: g.25385.CDS.4242 or g.25385.CDS.937 or g.25385.CDS.4286 or g.25385.CDS.3061 or g.25385.CDS.2089 or g.25385.CDS.4323 or g.25385.CDS.1462 or g.25385.CDS.4630
   MetaNetX MNXR27602

129. fatty-acid--CoA ligase (ANTEISO17), EC 6.2.1.3
   ATP + CoA + Fatty acid (Anteiso-C17:0) <-> fa12coa,Anteiso-C17:0 CoA Anteisoheptadecanoyl-CoA + AMP + Diphosphate  (cytosol)
   Genes: g.25385.CDS.3061 or g.25385.CDS.2089 or g.25385.CDS.4323 or g.25385.CDS.1462 or g.25385.CDS.4630 or g.25385.CDS.4242 or g.25385.CDS.937 or g.25385.CDS.4286
   MetaNetX MNXR27605

130. fatty-acid--CoA ligase (ISO14), EC 6.2.1.3
   ATP + CoA + Fatty acid (Iso-C14:0) <-> AMP + fa1coa,Iso-C14:0 CoA Isotetradecanoyl-CoA + Diphosphate  (cytosol)
   Genes: g.25385.CDS.4242 or g.25385.CDS.937 or g.25385.CDS.4286 or g.25385.CDS.3061 or g.25385.CDS.2089 or g.25385.CDS.4323 or g.25385.CDS.1462 or g.25385.CDS.4630
   MetaNetX MNXR27601

131. fatty-acid--CoA ligase (ISO15), EC 6.2.1.3
   ATP + CoA + Fatty acid (Iso-C15:0) <-> AMP + fa3coa,Iso-C15:0 CoA Isopentadecanoyl-CoA + Diphosphate  (cytosol)
   Genes: g.25385.CDS.4286 or g.25385.CDS.4242 or g.25385.CDS.937 or g.25385.CDS.1462 or g.25385.CDS.4630 or g.25385.CDS.3061 or g.25385.CDS.2089 or g.25385.CDS.4323
   MetaNetX MNXR27603

132. fatty-acid--CoA ligase (ISO16), EC 6.2.1.3
   ATP + CoA + Fatty acid (iso-C16:0) <-> AMP + fa6coa,Iso-C16:0 CoA Isohexadecanoyl-CoA + Diphosphate  (cytosol)
   Genes: g.25385.CDS.4286 or g.25385.CDS.937 or g.25385.CDS.4242 or g.25385.CDS.1462 or g.25385.CDS.4630 or g.25385.CDS.3061 or g.25385.CDS.2089 or g.25385.CDS.4323
   MetaNetX MNXR27604

133. fatty-acid--CoA ligase (ISO17), EC 6.2.1.3
   ATP + CoA + Fatty acid (Iso-C17:0) <-> AMP + fa11coa, Iso-C17:0 CoA Isoheptadecanoyl-CoA + Diphosphate  (cytosol)
   Genes: g.25385.CDS.4630 or g.25385.CDS.1462 or g.25385.CDS.4323 or g.25385.CDS.2089 or g.25385.CDS.3061 or g.25385.CDS.4286 or g.25385.CDS.4242 or g.25385.CDS.937
   MetaNetX MNXR27606

134. 3-hydroxyacyl-CoA dehydrogenase (acetoacetyl-CoA), EC 1.1.1.35
   Acetoacetyl-CoA + H+ + NADH <-> (S)-3-hydroxybutanoyl-CoA(4-) + NAD+  (cytosol)
   Genes: ((g.25385.CDS.3073 or g.25385.CDS.4900 or g.25385.CDS.3913 or g.25385.CDS.3792) and g.25385.CDS.4900) or (g.25385.CDS.3073 or g.25385.CDS.4900 or g.25385.CDS.3913 or g.25385.CDS.3792)
   MetaNetX MNXR2899

135. 3-hydroxyacyl-CoA dehydratase (3-hydroxybutanoyl-CoA), EC 4.2.1.17
   (S)-3-hydroxybutanoyl-CoA(4-) <-> crotonoyl-CoA(4-) + H2O  (cytosol)
   Genes: g.25385.CDS.2518 or g.25385.CDS.683 or g.25385.CDS.3067 or g.25385.CDS.4169
   MetaNetX MNXR1863

136. 3-hydroxyacyl-CoA dehydrogenase (3-oxohexanoyl-CoA), EC 1.1.1.35
   3-Oxohexanoyl-CoA + H+ + NADH <-> (S)-3-Hydroxyhexanoyl-CoA + NAD+  (cytosol)
   Genes: (g.25385.CDS.4900 and (g.25385.CDS.3073 or g.25385.CDS.4900 or g.25385.CDS.3913 or g.25385.CDS.3792)) or (g.25385.CDS.3073 or g.25385.CDS.4900 or g.25385.CDS.3913 or g.25385.CDS.3792)
   MetaNetX MNXR2901

137. 3-hydroxyacyl-CoA dehydrogenase (3-oxooctanoyl-CoA), EC 1.1.1.35
   3-Oxooctanoyl-CoA + H+ + NADH <-> (S)-3-Hydroxyoctanoyl-CoA + NAD+  (cytosol)
   Genes: (g.25385.CDS.4900 and (g.25385.CDS.3073 or g.25385.CDS.4900 or g.25385.CDS.3913 or g.25385.CDS.3792)) or (g.25385.CDS.3073 or g.25385.CDS.4900 or g.25385.CDS.3913 or g.25385.CDS.3792)
   MetaNetX MNXR2902

138. 3-hydroxyacyl-CoA dehydratase (3-hydroxyoctanoyl-CoA), EC 4.2.1.17
   (S)-3-Hydroxyoctanoyl-CoA <-> H2O + trans-Oct-2-enoyl-CoA  (cytosol)
   Genes: g.25385.CDS.2518 or g.25385.CDS.4169 or g.25385.CDS.3067 or g.25385.CDS.683
   MetaNetX MNXR1867

139. 3-hydroxyacyl-CoA dehydrogenase (3-oxodecanoyl-CoA), EC 1.1.1.35
   3-Oxodecanoyl-CoA + H+ + NADH <-> (S)-3-Hydroxydecanoyl-CoA + NAD+  (cytosol)
   Genes: ((g.25385.CDS.3792 or g.25385.CDS.3913 or g.25385.CDS.4900 or g.25385.CDS.3073) and g.25385.CDS.4900) or (g.25385.CDS.4900 or g.25385.CDS.3073 or g.25385.CDS.3792 or g.25385.CDS.3913)
   MetaNetX MNXR2903

140. 3-hydroxyacyl-CoA dehydratase (3-hydroxydecanoyl-CoA), EC 4.2.1.17
   (S)-3-Hydroxydecanoyl-CoA <-> trans-Dec-2-enoyl-CoA + H2O  (cytosol)
   Genes: g.25385.CDS.3067 or g.25385.CDS.683 or g.25385.CDS.4169 or g.25385.CDS.2518
   MetaNetX MNXR1868

141. 3-hydroxyacyl-CoA dehydrogenase (3-oxododecanoyl-CoA), EC 1.1.1.35
   3-Oxododecanoyl-CoA + H+ + NADH <-> (S)-3-Hydroxydodecanoyl-CoA + NAD+  (cytosol)
   Genes: ((g.25385.CDS.3913 or g.25385.CDS.3792 or g.25385.CDS.3073 or g.25385.CDS.4900) and g.25385.CDS.4900) or (g.25385.CDS.3073 or g.25385.CDS.4900 or g.25385.CDS.3913 or g.25385.CDS.3792)
   MetaNetX MNXR2904

142. 3-hydroxyacyl-CoA dehydratase (3-hydroxydodecanoyl-CoA), EC 4.2.1.17
   (S)-3-Hydroxydodecanoyl-CoA <-> trans-Dodec-2-enoyl-CoA + H2O  (cytosol)
   Genes: g.25385.CDS.4169 or g.25385.CDS.683 or g.25385.CDS.3067 or g.25385.CDS.2518
   MetaNetX MNXR1869

143. 3-hydroxyacyl-CoA dehydrogenase (3-oxotetradecanoyl-CoA), EC 1.1.1.35
   3-Oxotetradecanoyl-CoA + H+ + NADH <-> (S)-3-Hydroxytetradecanoyl-CoA + NAD+  (cytosol)
   Genes: (g.25385.CDS.4900 and (g.25385.CDS.3792 or g.25385.CDS.3913 or g.25385.CDS.4900 or g.25385.CDS.3073)) or (g.25385.CDS.4900 or g.25385.CDS.3073 or g.25385.CDS.3792 or g.25385.CDS.3913)
   MetaNetX MNXR2905

144. 3-hydroxyacyl-CoA dehydratase (3-hydroxytetradecanoyl-CoA), EC 4.2.1.17
   (S)-3-Hydroxytetradecanoyl-CoA <-> H2O + trans-Tetradec-2-enoyl-CoA  (cytosol)
   Genes: g.25385.CDS.2518 or g.25385.CDS.4169 or g.25385.CDS.683 or g.25385.CDS.3067
   MetaNetX MNXR1870

145. 3-hydroxyacyl-CoA dehydrogenase (3-oxohexadecanoyl-CoA), EC 1.1.1.35
   3-oxopalmitoyl-CoA(4-) + H+ + NADH <-> (S)-3-Hydroxyhexadecanoyl-CoA + NAD+  (cytosol)
   Genes: (g.25385.CDS.4900 and (g.25385.CDS.3913 or g.25385.CDS.3792 or g.25385.CDS.3073 or g.25385.CDS.4900)) or (g.25385.CDS.3913 or g.25385.CDS.3792 or g.25385.CDS.3073 or g.25385.CDS.4900)
   MetaNetX MNXR2906

146. 3-hydroxyacyl-CoA dehydratase (3-hydroxyhexadecanoyl-CoA), EC 4.2.1.17
   (S)-3-Hydroxyhexadecanoyl-CoA <-> H2O + trans-Hexadec-2-enoyl-CoA  (cytosol)
   Genes: g.25385.CDS.2518 or g.25385.CDS.683 or g.25385.CDS.3067 or g.25385.CDS.4169
   MetaNetX MNXR1871

147. 3-hydroxyadipyl-CoA dehydrogenase (NADH), EC 1.1.1.35
   (3S)-3-Hydroxyadipyl-CoA + NAD+ -> H+ + NADH + 3-Oxoadipyl-CoA  (cytosol)
   Genes: ((g.25385.CDS.4900 or g.25385.CDS.3073 or g.25385.CDS.3792 or g.25385.CDS.3913) and g.25385.CDS.4900) or (g.25385.CDS.4900 or g.25385.CDS.3073 or g.25385.CDS.3792 or g.25385.CDS.3913)
   MetaNetX MNXR60328

148. beta-ketoacyl-ACP synthase, EC 2.3.1.41
   Acetyl-ACP + H+ + Malonyl-[acyl-carrier protein] -> acyl carrier protein + Acetoacetyl-ACP + CO2  (cytosol)
   Genes: (g.25385.CDS.3887 or g.25385.CDS.3080) and g.25385.CDS.3866
   MetaNetX MNXR83172

149. 3-oxoacyl-[acyl-carrier-protein] reductase (n-C4:0), EC 1.1.1.100
   Acetoacetyl-ACP + H+ + NADPH <-> (3R)-3-Hydroxyacyl-[acyl-carrier protein] + NADP+  (cytosol)
   Genes: g.25385.CDS.396 or g.25385.CDS.591 or g.25385.CDS.3772 or g.25385.CDS.2783 or g.25385.CDS.3252 or g.25385.CDS.342 or g.25385.CDS.3972 or g.25385.CDS.2251 or g.25385.CDS.1906 or g.25385.CDS.3367 or g.25385.CDS.849 or g.25385.CDS.1517 or g.25385.CDS.273 or g.25385.CDS.3299 or g.25385.CDS.4959 or g.25385.CDS.1989 or g.25385.CDS.4078 or g.25385.CDS.4707 or g.25385.CDS.3478 or g.25385.CDS.2101 or g.25385.CDS.1703 or g.25385.CDS.4933 or g.25385.CDS.3830 or g.25385.CDS.3897 or g.25385.CDS.3097 or g.25385.CDS.3522 or g.25385.CDS.2368 or g.25385.CDS.3341 or g.25385.CDS.1104 or g.25385.CDS.1209
   MetaNetX MNXR74285